Nucleotide Salvage Pathway in Chlorobaculum parvum NCIB 8327
Subsystem of EMBL GEMs Chlorobaculum parvum NCIB 8327, a genome-scale metabolic model of Chlorobaculum parvum NCIB 8327. It holds 78 reactions and 31 genes.
The model file names no subsystems; reactions are grouped by the subsystem or pathway that their identifiers have in BiGG, VMH, KEGG or MetaCyc, so a group may be only a fragment of its pathway.

- AMP + ATP <=> 2 ADP in the cytosol. Adenylate kinase (EC 2.7.4.3), encoded by WP_012502366.1.
- AMP + GTP <=> ADP + GDP in the cytosol. Adentylate kinase (GTP) (EC 2.7.4.4), encoded by WP_012502366.1 or WP_041466351.1.
- 2 ATP + H+ => P1,P4-Bis(5'-adenosyl) tetraphosphate + Diphosphate in the cytosol. Ap4A synthetase (EC 2.7.7), encoded by WP_012502025.1.
- P1,P4-Bis(5'-adenosyl) tetraphosphate + H2O => 2 ADP + 2 H+ in the cytosol. Ap4A hydrolase (EC 3.6.1.41), encoded by WP_012502549.1.
- ATP + H+ + H2O => ITP + Ammonium in the cytosol. ATP amine hydrolysis (spontaneous) (EC 3.5.4.18), spontaneous (no gene).
- AMP + ITP <=> ADP + IDP in the cytosol. Adentylate kinase (ITP), encoded by WP_012502366.1.
- H2O + ITP => H+ + IDP + Phosphate in the cytosol. Nucleoside-triphosphatase (ITP) (EC 3.6.1.5), encoded by WP_012501641.1.
- H2O + ITP => H+ + IMP + Diphosphate in the cytosol. Nucleoside triphosphate pyrophosphorylase (itp) (EC 3.6.1.8), encoded by WP_012502930.1 or WP_012503182.1.
- ATP + CMP <=> ADP + CDP in the cytosol. Cytidylate kinase (CMP) (EC 2.7.4.25), encoded by WP_012502973.1.
- ATP + CDP <=> ADP + CTP in the cytosol. Nucleoside-diphosphate kinase (ATP:CDP) (EC 2.7.4.6), encoded by WP_012501497.1 or WP_012502366.1.
- CTP + H2O => CDP + H+ + Phosphate in the cytosol. Nucleoside-triphosphatase (CTP) (EC 3.6.1.5), encoded by WP_012501641.1.
- CDP + Reduced thioredoxin => DCDP + H2O + Oxidized thioredoxin in the cytosol. Ribonucleoside-diphosphate reductase (CDP) (EC 1.17.4.1), encoded by WP_012501851.1 or WP_012502114.1.
- ATP + DCMP <=> ADP + DCDP in the cytosol. Cytidylate kinase (dCMP) (EC 2.7.4.25), encoded by WP_012502973.1.
- ATP + DCDP <=> ADP + DCTP in the cytosol. Nucleoside-diphosphate kinase (ATP:dCDP) (EC 2.7.4.6), encoded by WP_012501497.1 or WP_012502366.1.
- DCTP + H2O => DCMP + H+ + Diphosphate in the cytosol. Nucleoside triphosphate pyrophosphorylase (dctp) (EC 3.6.1.65), encoded by WP_012501917.1 or WP_012503182.1.
- DCMP + H2O => Deoxycytidine + Phosphate in the cytosol. 5'-nucleotidase (dCMP) (EC 3.1.3.89), encoded by WP_012502317.1.
- CTP + H2O => CMP + H+ + Diphosphate in the cytosol. Nucleoside triphosphate pyrophosphorylase (ctp) (EC 3.6.1.8), encoded by WP_012501917.1 or WP_012503182.1.
- 2 GTP => 2 Diphosphate + Cyclic diguanosine monophosphate in the cytosol. Diguanylate cyclase, encoded by WP_012501304.1 or WP_012502048.1 or WP_012502234.1 or WP_012502451.1 or WP_012503190.1.
- GTP + H+ + H2O => Ammonium + XTP in the cytosol. GTP amine hydrolysis (spontaneous), spontaneous (no gene).
- H2O + XTP => H+ + Diphosphate + Xanthosine 5'-phosphate in the cytosol. Nucleoside triphosphate pyrophosphorylase (xtp) (EC 3.6.1.66), encoded by WP_012502930.1.
- H2O + Xanthosine 5'-phosphate => Phosphate + Xanthosine in the cytosol. 5'-nucleotidase (XMP) (EC 3.1.3.5), encoded by WP_012502317.1.
- Phosphate + Xanthosine <=> Alpha-D-Ribose 1-phosphate + Xanthine in the cytosol. Purine-nucleoside phosphorylase (Xanthosine) (EC 2.4.2.1), encoded by WP_012502883.1.
- Adenosine + Phosphate <=> Adenine + Alpha-D-Ribose 1-phosphate in the cytosol. Purine-nucleoside phosphorylase (Adenosine) (EC 2.4.2.1), encoded by WP_012502883.1.
- Adenine + 5-Phospho-alpha-D-ribose 1-diphosphate => AMP + Diphosphate in the cytosol. Adenine phosphoribosyltransferase (EC 2.4.2.8), encoded by WP_012502844.1 or WP_012502967.1.
- Deoxyadenosine + Phosphate <=> 2-Deoxy-D-ribose 1-phosphate + Adenine in the cytosol. Purine-nucleoside phosphorylase (Deoxyadenosine) (EC 2.4.2.1), encoded by WP_012502883.1.
- Deoxyuridine + Phosphate <=> 2-Deoxy-D-ribose 1-phosphate + Uracil in the cytosol. Deoxyuridine phosphorylase (EC 2.4.2.4), encoded by WP_012502883.1.
- Deoxyguanosine + Phosphate <=> 2-Deoxy-D-ribose 1-phosphate + Guanine in the cytosol. Purine-nucleoside phosphorylase (Deoxyguanosine) (EC 2.4.2.4), encoded by WP_012502883.1.
- Deoxyinosine + Phosphate <=> 2-Deoxy-D-ribose 1-phosphate + Hypoxanthine in the cytosol. Purine-nucleoside phosphorylase (Deoxyinosine) (EC 2.4.2.4), encoded by WP_012502883.1.
- Hypoxanthine + 5-Phospho-alpha-D-ribose 1-diphosphate => IMP + Diphosphate in the cytosol. Hypoxanthine phosphoribosyltransferase (Hypoxanthine) (EC 2.4.2.8), encoded by WP_012502844.1.
- Inosine + Phosphate <=> Hypoxanthine + Alpha-D-Ribose 1-phosphate in the cytosol. Purine-nucleoside phosphorylase (Inosine) (EC 2.4.2.15), encoded by WP_012502883.1.
- Guanosine + Phosphate <=> Guanine + Alpha-D-Ribose 1-phosphate in the cytosol. Purine-nucleoside phosphorylase (Guanosine) (EC 2.4.2.15), encoded by WP_012502883.1.
- Guanine + 5-Phospho-alpha-D-ribose 1-diphosphate => GMP + Diphosphate in the cytosol. Guanine phosphoribosyltransferase (EC 2.4.2.8), encoded by WP_012502967.1.
- ATP + GMP <=> ADP + GDP in the cytosol. Guanylate kinase (GMP:ATP) (EC 2.7.4.8), encoded by WP_041466351.1.
- GMP + H2O => Guanosine + Phosphate in the cytosol. 5'-nucleotidase (GMP) (EC 3.1.3.5), encoded by WP_012502317.1.
- 5-Phospho-alpha-D-ribose 1-diphosphate + Xanthine => Diphosphate + Xanthosine 5'-phosphate in the cytosol. Xanthine phosphoribosyltransferase (EC 2.4.2.8), encoded by WP_012502844.1.
- ATP + Inosine => ADP + H+ + IMP in the cytosol. Insosine kinase (EC 2.7.1.73), no gene assigned.
- H2O + 5-Phosphoguanylyl(3->5)guanosine => 2 GMP + H+ in the cytosol. Linear diguanylate phosphodiesterase, no gene assigned.
- ATP + GDP <=> ADP + GTP in the cytosol. Nucleoside-diphosphate kinase (ATP:GDP) (EC 2.7.4.6), encoded by WP_012501497.1 or WP_012502366.1.
- ATP + UDP <=> ADP + UTP in the cytosol. Nucleoside-diphosphate kinase (ATP:UDP) (EC 2.7.4.6), encoded by WP_012501497.1 or WP_012502366.1.
- H2O + UTP => H+ + Diphosphate + UMP in the cytosol. Nucleoside triphosphate pyrophosphorylase (utp) (EC 3.6.1.8), encoded by WP_012503182.1.
- H2O + UMP => Phosphate + Uridine in the cytosol. 5'-nucleotidase (UMP) (EC 3.1.3.5), encoded by WP_012502317.1.
- ATP + Uridine => ADP + H+ + UMP in the cytosol. Uridine kinase  ATPUridine (EC 2.7.1.48), encoded by WP_012501303.1.
- ATP + UMP <=> ADP + UDP in the cytosol. UMP kinase (EC 2.7.4.4), encoded by WP_012501682.1 or WP_012502973.1.
- GTP + Uridine => GDP + H+ + UMP in the cytosol. Uridine kinase (GTP:Uridine) (EC 2.7.1.48), encoded by WP_012501303.1.
- ATP + H+ + Nicotinate D-ribonucleotide <=> Deamino-NAD+ + Diphosphate in the cytosol. Nicotinate-nucleotide adenylyltransferase (EC 2.7.7.18), encoded by WP_012503267.1.
- CMP + H2O => Cytidine + Phosphate in the cytosol. 5'-nucleotidase (CMP) (EC 3.1.3.91), encoded by WP_012502317.1.
- Cytidine + GTP => CMP + GDP + H+ in the cytosol. Cytidine kinase (GTP) (EC 2.7.1.48), encoded by WP_012501303.1.
- AMP + H2O => Adenosine + Phosphate in the cytosol. 5'-nucleotidase (AMP) (EC 3.1.3.5), encoded by WP_012502317.1.
- Adenosine + ATP => ADP + AMP + H+ in the cytosol. Adenosine kinase (EC 2.7.1.74), encoded by WP_012502366.1 or WP_012502473.1.
- GTP + H2O => GDP + H+ + Phosphate in the cytosol. Nucleoside-triphosphatase (GTP) (EC 3.6.5.6), encoded by WP_012501641.1.
- GTP + H2O => GMP + H+ + Diphosphate in the cytosol. Nucleoside triphosphate pyrophosphorylase (gtp) (EC 3.6.1.8), encoded by WP_012502132.1 or WP_012503182.1.
- ATP + H2O => AMP + H+ + Diphosphate in the cytosol. Nucleoside triphosphate pyrophosphorylase (atp) (EC 3.6.1.8), encoded by WP_012503182.1.
- ADP + Reduced thioredoxin => DADP + H2O + Oxidized thioredoxin in the cytosol. Ribonucleoside-diphosphate reductase (ADP) (EC 1.17.4.1), encoded by WP_012501851.1 or WP_012502114.1.
- ATP + DAMP <=> ADP + DADP in the cytosol. Deoxyadenylate kinase (EC 2.7.4.3), encoded by WP_012502366.1 or WP_012502459.1.
- ATP + DADP <=> ADP + DATP in the cytosol. Nucleoside-diphosphate kinase (ATP:dADP) (EC 2.7.4.6), encoded by WP_012501497.1 or WP_012502366.1.
- DATP + H+ + H2O => DITP + Ammonium in the cytosol. DATP amine hydrolysis (spontaneous), spontaneous (no gene).
- DITP + H2O => DIMP + H+ + Diphosphate in the cytosol. Nucleoside triphosphate pyrophosphorylase (ditp) (EC 3.6.1.66), encoded by WP_012502930.1 or WP_012503182.1.
- DIMP + H2O => Deoxyinosine + Phosphate in the cytosol. 5'-nucleotidase (dIMP), no gene assigned.
- DATP + H2O => DAMP + H+ + Diphosphate in the cytosol. Nucleoside triphosphate pyrophosphorylase (datp) (EC 3.6.1.19), encoded by WP_012503182.1.
- DAMP + H2O => Deoxyadenosine + Phosphate in the cytosol. 5'-nucleotidase (dAMP) (EC 3.1.3.89), encoded by WP_012502317.1.
- GDP + Reduced thioredoxin => DGDP + H2O + Oxidized thioredoxin in the cytosol. Ribonucleoside-diphosphate reductase (GDP) (EC 1.17.4.1), encoded by WP_012501851.1 or WP_012502114.1.
- ATP + DGMP <=> ADP + DGDP in the cytosol. Deoxyguanylate kinase (dGMP:ATP) (EC 2.7.4.8), encoded by WP_041466351.1.
- ATP + DGDP <=> ADP + DGTP in the cytosol. Nucleoside-diphosphate kinase (ATP:dGDP) (EC 2.7.4.6), encoded by WP_012501497.1 or WP_012502366.1.
- DGTP + H2O => DGMP + H+ + Diphosphate in the cytosol. Nucleoside triphosphate pyrophosphorylase (dgtp) (EC 3.6.1.19), encoded by WP_012502132.1 or WP_012503182.1.
- DGMP + H2O => Deoxyguanosine + Phosphate in the cytosol. 5'-nucleotidase (dGMP) (EC 3.1.3.89), encoded by WP_012502317.1.
- Reduced thioredoxin + UDP => DUDP + H2O + Oxidized thioredoxin in the cytosol. Ribonucleoside-diphosphate reductase (UDP) (EC 1.17.4.1), encoded by WP_012501851.1 or WP_012502114.1.
- ATP + DUDP <=> ADP + DUTP in the cytosol. Nucleoside-diphosphate kinase (ATP:dUDP) (EC 2.7.4.6), encoded by WP_012501497.1 or WP_012502366.1.
- DUTP + H2O => DUMP + H+ + Diphosphate in the cytosol. DUTP diphosphatase (EC 3.6.1.23), encoded by WP_012501997.1 or WP_012503182.1.
- DUMP + H2O => Deoxyuridine + Phosphate in the cytosol. 5'-nucleotidase (dUMP) (EC 3.1.3.89), encoded by WP_012502317.1.
- ATP + Deoxyuridine => ADP + DUMP + H+ in the cytosol. Deoxyuridine kinase (ATP:Deoxyuridine) (EC 2.7.1.21), no gene assigned.
- DUMP + 5,10-Methylenetetrahydrofolate => 7,8-Dihydrofolate + DTMP in the cytosol. Thymidylate synthase (EC 2.1.1.45), encoded by WP_012501660.1 or WP_012502325.1.
- ATP + DTMP <=> ADP + DTDP in the cytosol. DTMP kinase (EC 2.7.4.9), encoded by WP_012502567.1.
- ATP + DTDP <=> ADP + DTTP in the cytosol. Nucleoside-diphosphate kinase (ATP:dTDP) (EC 2.7.4.6), encoded by WP_012501497.1 or WP_012502366.1.
- DTTP + H2O => DTMP + H+ + Diphosphate in the cytosol. Nucleoside triphosphate pyrophosphorylase (dttp) (EC 3.6.1.19), encoded by WP_012503182.1.
- DTMP + H2O => Phosphate + Thymidine in the cytosol. 5'-nucleotidase (dTMP) (EC 3.1.3.89), encoded by WP_012502317.1.
- ATP + Thymidine => ADP + DTMP + H+ in the cytosol. Thymidine kinase (ATP:thymidine) (EC 2.7.1.21), no gene assigned.
- ATP + DUMP <=> ADP + DUDP in the cytosol. Uridylate kinase (dUMP) (EC 2.7.4.9), encoded by WP_012502973.1.
- ATP + 2 Flavodoxin reduced + 2 H+ => DATP + 2 Flavodoxin semi oxidized + H2O in the cytosol. Ribonucleoside-triphosphate reductase (ATP) (flavodoxin), no gene assigned.

Genes: WP_012502366.1, WP_041466351.1, WP_012502473.1, WP_012502844.1, WP_012502967.1, WP_012502549.1, WP_012502025.1, WP_012501303.1, WP_012502973.1, WP_012502459.1, WP_012501304.1, WP_012502048.1, WP_012502234.1, WP_012502451.1, WP_012503190.1, WP_012502567.1, WP_012502883.1, WP_012501997.1, WP_012503182.1, WP_012501497.1, WP_012503267.1, WP_012502317.1, WP_012501641.1, WP_012502132.1, WP_012502930.1, WP_012501917.1, WP_012501851.1, WP_012502114.1, WP_012501660.1, WP_012502325.1, WP_012501682.1